Metabolic network seed_Seed272623_1 of Lactococcus lactis subsp. lactis (strain IL1403) (Streptococcus lactis): one group of reactions.

- inosine-5'-phosphate:NADP+ oxidoreductase (aminating) (rxn00837): GMP + NADPH + 2 H(+) => IMP + NADP(+) + NH4(+) [cytoplasm]. Genes: peg.1178

Group: Oxidoreductases: acting on other nitrogenous compounds as donors (EC 1.7)
